# Chromatin organisation > post-translational histone modification > PRC1 bifunctional histone ubiquitination and methylation reader complex > core components > modification writer component BMI1

Organism: Fragaria vesca
Source: MapMan bin assignment (PLAZA 5.0)

Genes assigned to this bin (6):
- FvH4_6g02790
- FvH4_2g22400
- FvH4_4g02340
- FvH4_2g22360
- FvH4_6g02760
- FvH4_6g02710

Identifier: 12.3.6.1.1
Parent bin: Chromatin organisation > post-translational histone modification > PRC1 bifunctional histone ubiquitination and methylation reader complex > core components
